MapMan bin: RNA processing > pre-mRNA splicing > spliceosome-associated non-snRNP factor activities > splicing factor (SLU7)
Species: Coffea canephora
Database: MapMan bin assignment (PLAZA 5.0)
Identifier: 16.2.6.9
Parent bin: RNA processing > pre-mRNA splicing > spliceosome-associated non-snRNP factor activities

Genes assigned to this bin (1):
- Cc01_g18360
